Photosynthesis > photophosphorylation > photosystem II > photosynthetic acclimation > non-photochemical quenching (NPQ) > qH-type antenna quenching > NPQ-regulatory protein (SOQ1)
Amborella trichopoda, MapMan bin assignment (PLAZA 5.0)

Identifier: 1.1.1.5.3.2.2
Parent bin: Photosynthesis > photophosphorylation > photosystem II > photosynthetic acclimation > non-photochemical quenching (NPQ) > qH-type antenna quenching

Genes assigned to this bin (1):
- ATR0693G200
